A KEGG organism pathway
Organism: Dickeya ananatis (Prokaryotes > Bacteria > Enterobacteria > Dickeya)
The steps and any description are KEGG's general ones. This genome's genes are matched to them by orthology.
Only part of this genome's gene assignments is listed here.

[Reaction sequence 1]
Step 1: Sulfate <=> Adenylyl sulfate. ATP + Sulfate <=> Diphosphate + Adenylyl sulfate (R00529, EC 2.7.7.4). Catalysed by sulfate adenylyltransferase subunit 1: cysN (V6C41_03330); sulfate adenylyltransferase subunit 2: cysD (V6C41_03335).
Step 2: Adenylyl sulfate => 3'-Phosphoadenylyl sulfate. ATP + Adenylyl sulfate <=> ADP + 3'-Phosphoadenylyl sulfate (R00509, EC 2.7.1.25). Catalysed by adenylylsulfate kinase: cysC (V6C41_03325).
Step 3: 3'-Phosphoadenylyl sulfate => Sulfite. Thioredoxin + 3'-Phosphoadenylyl sulfate <=> Thioredoxin disulfide + Sulfite + Adenosine 3',5'-bisphosphate (R02021, EC 1.8.4.8). Catalysed by phosphoadenosine phosphosulfate reductase: V6C41_03345.
Step 4: Sulfite <=> Hydrogen sulfide. Hydrogen sulfide + 3 NADP+ + 3 H2O <=> Sulfite + 3 NADPH + 3 H+ (R00858, EC 1.8.1.2). Catalysed by sulfite reductase (NADPH) flavoprotein alpha-component: cysJ (V6C41_03355); sulfite reductase (NADPH) hemoprotein beta-component: cysI (V6C41_03350).

[Reaction sequence 2]
Step 1: L-Serine => O-Acetyl-L-serine. L-Serine + Acetyl-CoA <=> O-Acetyl-L-serine + CoA (R00586, EC 2.3.1.30). Catalysed by serine O-acetyltransferase: cysE (V6C41_08095).
Step 2: O-Acetyl-L-serine + Hydrogen sulfide => L-Cysteine. O-Acetyl-L-serine + Hydrogen sulfide <=> L-Cysteine + Acetate (R00897, EC 2.5.1.47). Catalysed by cysteine synthase: cysK (V6C41_12185).

[Further reactions]
- 3'-Phosphoadenylyl sulfate => Adenylyl sulfate. 3'-Phosphoadenylyl sulfate + H2O <=> Adenylyl sulfate + Orthophosphate (R00508, EC 3.1.3.7). Catalysed by 3'(2'), 5'-bisphosphate nucleotidase: cysQ (V6C41_03595).
- O-Succinyl-L-homoserine + Hydrogen sulfide => Succinate + L-Homocysteine. O-Succinyl-L-homoserine + Hydrogen sulfide <=> L-Homocysteine + Succinate (R01288, EC 2.5.1.48). Catalysed by cystathionine gamma-synthase: metB (V6C41_06865).
- Thiosulfate => Sulfite. Thiosulfate + Cyanide ion <=> Sulfite + Thiocyanate (R01931, EC 2.8.1.1). Catalysed by thiosulfate/3-mercaptopyruvate sulfurtransferase: sseA (V6C41_01940); thiosulfate sulfurtransferase: glpE (V6C41_06320).
- L-Homoserine => O-Succinyl-L-homoserine. Succinyl-CoA + L-Homoserine <=> CoA + O-Succinyl-L-homoserine (R01777, EC 2.3.1.46). Catalysed by homoserine O-acetyltransferase/O-succinyltransferase: V6C41_10285; homoserine O-succinyltransferase/O-acetyltransferase: metA (V6C41_05630).
- Alkanesulfonate => Sulfite. Alkanesulfonate + Reduced FMN + Oxygen <=> Aldehyde + FMN + Sulfite + H2O (R07210, EC 1.14.14.5). Catalysed by FMN reductase: ssuE (V6C41_20750); alkanesulfonate monooxygenase: ssuD (V6C41_20760).
- Methanesulfonic acid => Sulfite. Methanesulfonic acid + Reduced FMN + Oxygen <=> FMN + Sulfite + H2O + Formaldehyde (R10206, EC 1.14.14.34, 1.14.14.5). Catalysed by FMN reductase: ssuE; alkanesulfonate monooxygenase: ssuD.

[Other genes on the map]
- V6C41_02265: sulfate ABC transporter ATP-binding protein [K02045; EC 7.3.2.3]
- cysT (V6C41_02275): sulfate/thiosulfate transport system permease protein [K02046]
- V6C41_15840: ABC transporter ATP-binding protein [K15555; EC 7.6.2.14]
- V6C41_16215: ABC transporter ATP-binding protein [K15555; EC 7.6.2.14]
- ssuB (V6C41_20770): (GenBank) aliphatic sulfonates ABC transporter ATP-binding protein [K15555; EC 7.6.2.14]

Name of this pathway: Sulfur metabolism - Dickeya ananatis
KEGG pathway dad00920
Class: Metabolism > Energy metabolism

[Modules complete in this genome]
- Cysteine biosynthesis, serine => cysteine (M00021)
- Assimilatory sulfate reduction, sulfate => H2S (M00176)
